Siroheme biosynthesis in Pseudaminobacter salicylatoxidans

Class: Porphyrin-containing compound metabolism. Proteins placed by automatic annotation (unreviewed entries).

Sub-pathway: sirohydrochlorin from precorrin-2
Step 1 of 1: precorrin-2 dehydrogenase (EC 1.3.1.76). Genes: C7441_106105 (A0A316C3A4)
  precorrin-2 + NAD(+) = sirohydrochlorin + NADH + 2 H(+) [RHEA:15613]

Not placed at a step:
Other members. Genes: C7441_107185 (A0A316C420)
